Target: Aldoa
Organism: Mus musculus (translated from human by orthology)
Evidence: text mining, prediction, high-throughput screens or automatic expansion of pathway diagrams; not curated as such by hand
Identifier: P05064
Protein name: Fructose-bisphosphate aldolase A

Text-mined or predicted regulation:
1. Elf4 (ETS-related transcription factor Elf-4) induces transcription of Aldoa [ExTRI; PMID 10801845, 15226428]
2. Nr2c1 (Nuclear receptor subfamily 2 group C member 1) induces transcription of Aldoa [ExTRI, GEREDB; PMID 9196064]
3. Transcription factors without a cited paper, each regulates transcription of Aldoa: Bach1, Epas1 [HOCOMOCO, PAZAR, ReMap, DoRothEA confidence B]; Bach2, Elf1, Elk1, Elk4, Etv4, Foxj2, Hmgn3, Klf1, Klf13, Maz, Mbd3, Mnt, Mxi1, Mynn, Nrf1, Sox9, Sp4, Srebf1, Srf, Tfdp1, Tgif2, Zbtb33, Zbtb7a, Zfx, Zhx1, Zhx2, Znf207 [ReMap, DoRothEA confidence D]; Ctcf, Esr1, Fos, Foxa1, Gata2, Gata3, Hnf4a, Mitf, Spi1, Stat1 [PAZAR, DoRothEA confidence D]; E2f1 [ENCODE-proximal, ReMap, DoRothEA confidence D]; E2f4 [ENCODE-proximal, PAZAR, ReMap, DoRothEA confidence B]; E2f6, Ep300, Jund, Smarca4 [ENCODE-proximal]; E2f7 [HOCOMOCO, ReMap, DoRothEA confidence C]; Ets1 [PAZAR, ReMap, DoRothEA confidence B]; Nfe2l2, Rfx5 [JASPAR, ReMap, DoRothEA confidence C]; Nfic [RegNetwork, TRED, DoRothEA confidence D]; Tfap2c, Znf263 [ENCODE-proximal, PAZAR, DoRothEA confidence D]; Vdr [JASPAR, PAZAR, ReMap, DoRothEA confidence B]